Selenocysteinyl-tRNA(Sec) biosynthesis in Streptomyces buecherae

Class: Aminoacyl-tRNA biosynthesis. Proteins placed by automatic annotation (unreviewed entries).

Sub-pathway: L-seryl-tRNA(Sec) from L-serine and tRNA(Sec)
Step 1 of 1: serine--tRNA ligase (EC 6.1.1.11). Genes: serS (HUT08_17910, A0A7H8NBH6)
  tRNA(Ser) + L-serine + ATP = L-seryl-tRNA(Ser) + AMP + diphosphate + H(+) [RHEA:12292]
  tRNA(Sec) + L-serine + ATP = L-seryl-tRNA(Sec) + AMP + diphosphate + H(+) [RHEA:42580]
Step 1 of 1: serine--tRNA ligase (EC 6.1.1.11). Genes: serS (HUT08_16375, A0A7H8N8S9)
  tRNA(Sec) + L-serine + ATP = L-seryl-tRNA(Sec) + AMP + diphosphate + H(+) [RHEA:42580]
  tRNA(Ser) + L-serine + ATP = L-seryl-tRNA(Ser) + AMP + diphosphate + H(+) [RHEA:12292]
